Pyridoxal 5'-phosphate salvage in Komagataella phaffii GS115

Class: Cofactor metabolism. Proteins placed by automatic annotation (unreviewed entries).

Other members. Genes: PAS_chr1-1_0448 (C4QX52)
